Glutathione biosynthesis in Delftia acidovorans SPH-1

Class: Sulfur metabolism. Proteins placed by automatic annotation (unreviewed entries).

Sub-pathway: glutathione from L-cysteine and L-glutamate
Step 1 of 2: glutamate--cysteine ligase (EC 6.3.2.2). Genes: gshA (Daci_2471, A9BVP2)
  L-cysteine + L-glutamate + ATP = gamma-L-glutamyl-L-cysteine + ADP + phosphate + H(+) [RHEA:13285]
Step 2 of 2: glutathione synthase (EC 6.3.2.3). Genes: gshB (Daci_5994, A9C1F9)
  gamma-L-glutamyl-L-cysteine + glycine + ATP = glutathione + ADP + phosphate + H(+) [RHEA:13557]
